A KEGG organism pathway
Organism: Pongo abelii (Sumatran orangutan) (Eukaryotes > Animals > Mammals > Primates)
Genes are placed on KEGG's reference pathway by orthology. The organism may not use every step.

Reaction sequence 1
1) Cholesterol => 7alpha-Hydroxycholesterol. Cholesterol + Oxygen + [Reduced NADPH---hemoprotein reductase] <=> 7alpha-Hydroxycholesterol + [Oxidized NADPH---hemoprotein reductase] + H2O (R01463, EC 1.14.14.23). Catalysed by cholesterol 7alpha-monooxygenase: CYP7A1 (100457945).
2) 7alpha-Hydroxycholesterol => 7alpha-Hydroxycholest-4-en-3-one. 7alpha-Hydroxycholesterol + NAD+ <=> 7alpha-Hydroxycholest-4-en-3-one + NADH + H+ (R04263, EC 1.1.1.181). Catalysed by cholest-5-ene-3beta,7alpha-diol 3beta-dehydrogenase: HSD3B7 (100460204).
3) 7alpha-Hydroxycholest-4-en-3-one => 4-Cholesten-7alpha,12alpha-diol-3-one. 7alpha-Hydroxycholest-4-en-3-one + [Reduced NADPH---hemoprotein reductase] + Oxygen <=> 4-Cholesten-7alpha,12alpha-diol-3-one + [Oxidized NADPH---hemoprotein reductase] + H2O (R04826, EC 1.14.14.139). Catalysed by sterol 12-alpha-hydroxylase: CYP8B1 (100433242).
4) 4-Cholesten-7alpha,12alpha-diol-3-one => 7alpha,12alpha-Dihydroxy-5beta-cholestan-3-one. 7alpha,12alpha-Dihydroxy-5beta-cholestan-3-one + NADP+ <=> 4-Cholesten-7alpha,12alpha-diol-3-one + NADPH + H+ (R04823, EC 1.3.1.3). Catalysed by 3-oxo-5-beta-steroid 4-dehydrogenase: AKR1D1 (100456267).
5) 7alpha,12alpha-Dihydroxy-5beta-cholestan-3-one => 3alpha,7alpha,12alpha-Trihydroxy-5beta-cholestane. 3alpha,7alpha,12alpha-Trihydroxy-5beta-cholestane + NAD+ <=> 7alpha,12alpha-Dihydroxy-5beta-cholestan-3-one + NADH + H+ (R04824, EC 1.1.1.50). Catalysed by 3alpha-hydroxysteroid 3-dehydrogenase / chlordecone reductase: AKR1C4 (100434557). Alternatively: 3alpha,7alpha,12alpha-Trihydroxy-5beta-cholestane + NADP+ <=> 7alpha,12alpha-Dihydroxy-5beta-cholestan-3-one + NADPH + H+ (R04825, EC 1.1.1.50). Catalysed by 3alpha-hydroxysteroid 3-dehydrogenase / chlordecone reductase: AKR1C4.
6) 3alpha,7alpha,12alpha-Trihydroxy-5beta-cholestane => 3alpha,7alpha,12alpha,26-Tetrahydroxy-5beta-cholestane. 3alpha,7alpha,12alpha-Trihydroxy-5beta-cholestane + Oxygen + 2 H+ + 2 Reduced adrenal ferredoxin <=> 3alpha,7alpha,12alpha,26-Tetrahydroxy-5beta-cholestane + H2O + 2 Oxidized adrenal ferredoxin (R04807, EC 1.14.15.15). Catalysed by cholestanetriol 26-monooxygenase: CYP27A1 (100451841).
7) 3alpha,7alpha,12alpha,26-Tetrahydroxy-5beta-cholestane <=> 3alpha,7alpha,12alpha-Trihydroxy-5beta-cholestan-26-al (R08759, EC 1.14.15.15). Catalysed by cholestanetriol 26-monooxygenase: CYP27A1.
8) 3alpha,7alpha,12alpha-Trihydroxy-5beta-cholestan-26-al => 3alpha,7alpha,12alpha-Trihydroxy-5beta-cholestanoate. 3alpha,7alpha,12alpha-Trihydroxy-5beta-cholestan-26-al + Oxygen + 2 H+ + 2 Reduced adrenal ferredoxin <=> 3alpha,7alpha,12alpha-Trihydroxy-5beta-cholestanoate + H2O + 2 Oxidized adrenal ferredoxin (R08761, EC 1.14.15.15). Catalysed by cholestanetriol 26-monooxygenase: CYP27A1.
9) 3alpha,7alpha,12alpha-Trihydroxy-5beta-cholestanoate => (25R)-3alpha,7alpha,12alpha-Trihydroxy-5beta-cholestan-26-oyl-CoA. 3alpha,7alpha,12alpha-Trihydroxy-5beta-cholestanoate + ATP + CoA <=> (25R)-3alpha,7alpha,12alpha-Trihydroxy-5beta-cholestan-26-oyl-CoA + AMP + Diphosphate (R08733, EC 6.2.1.7). Catalysed by solute carrier family 27 (fatty acid transporter), member 5: SLC27A5 (100450572).
10) (25R)-3alpha,7alpha,12alpha-Trihydroxy-5beta-cholestan-26-oyl-CoA <=> (25S)-3alpha,7alpha,12alpha-Trihydroxy-5beta-cholestan-26-oyl-CoA (R08734, EC 5.1.99.4). Catalysed by alpha-methylacyl-CoA racemase: AMACR (100171562).
11) (25S)-3alpha,7alpha,12alpha-Trihydroxy-5beta-cholestan-26-oyl-CoA => (24E)-3alpha,7alpha,12alpha-Trihydroxy-5beta-cholest-24-enoyl-CoA. (25S)-3alpha,7alpha,12alpha-Trihydroxy-5beta-cholestan-26-oyl-CoA + Acceptor <=> (24E)-3alpha,7alpha,12alpha-Trihydroxy-5beta-cholest-24-enoyl-CoA + Reduced acceptor (R08735, EC 1.17.99.3). Catalysed by 3alpha,7alpha,12alpha-trihydroxy-5beta-cholestanoyl-CoA 24-hydroxylase: ACOX2 (100173031).
12) (24E)-3alpha,7alpha,12alpha-Trihydroxy-5beta-cholest-24-enoyl-CoA => (24R,25R)-3alpha,7alpha,12alpha,24-Tetrahydroxy-5beta-cholestanoyl-CoA. (24R,25R)-3alpha,7alpha,12alpha,24-Tetrahydroxy-5beta-cholestanoyl-CoA <=> (24E)-3alpha,7alpha,12alpha-Trihydroxy-5beta-cholest-24-enoyl-CoA + H2O (R04813, EC 4.2.1.107). Catalysed by (3R)-3-hydroxyacyl-CoA dehydrogenase / 3a,7a,12a-trihydroxy-5b-cholest-24-enoyl-CoA hydratase / enoyl-CoA hydratase 2: HSD17B4 (100448539).
13) (24R,25R)-3alpha,7alpha,12alpha,24-Tetrahydroxy-5beta-cholestanoyl-CoA => 3alpha,7alpha,12alpha-Trihydroxy-5beta-24-oxocholestanoyl-CoA. (24R,25R)-3alpha,7alpha,12alpha,24-Tetrahydroxy-5beta-cholestanoyl-CoA + NAD+ <=> 3alpha,7alpha,12alpha-Trihydroxy-5beta-24-oxocholestanoyl-CoA + NADH + H+ (R04812, EC 1.1.1.-). Catalysed by (3R)-3-hydroxyacyl-CoA dehydrogenase / 3a,7a,12a-trihydroxy-5b-cholest-24-enoyl-CoA hydratase / enoyl-CoA hydratase 2: HSD17B4.
14) 3alpha,7alpha,12alpha-Trihydroxy-5beta-24-oxocholestanoyl-CoA => Choloyl-CoA. Propanoyl-CoA + Choloyl-CoA <=> CoA + 3alpha,7alpha,12alpha-Trihydroxy-5beta-24-oxocholestanoyl-CoA (R03719, EC 2.3.1.176). Catalysed by sterol carrier protein 2: SCP2 (100173072).
15) Choloyl-CoA => Cholic acid. Choloyl-CoA + H2O <=> Cholic acid + CoA (R07296, EC 3.1.2.27). Catalysed by bile acid-CoA:amino acid N-acyltransferase: BAAT (100431907); acyl-CoA thioesterase 8: ACOT8 (100173249).
16) From the product of step 2: 7alpha-Hydroxycholest-4-en-3-one => 7alpha-Hydroxy-5beta-cholestan-3-one. 7alpha-Hydroxy-5beta-cholestan-3-one + NADP+ <=> 7alpha-Hydroxycholest-4-en-3-one + NADPH + H+ (R04817, EC 1.3.1.3). Catalysed by 3-oxo-5-beta-steroid 4-dehydrogenase: AKR1D1.
17) 7alpha-Hydroxy-5beta-cholestan-3-one => 3alpha,7alpha-Dihydroxy-5beta-cholestane. 3alpha,7alpha-Dihydroxy-5beta-cholestane + NAD+ <=> 7alpha-Hydroxy-5beta-cholestan-3-one + NADH + H+ (R04818, EC 1.1.1.50). Catalysed by 3alpha-hydroxysteroid 3-dehydrogenase / chlordecone reductase: AKR1C4. Alternatively: 3alpha,7alpha-Dihydroxy-5beta-cholestane + NADP+ <=> 7alpha-Hydroxy-5beta-cholestan-3-one + NADPH + H+ (R04819, EC 1.1.1.50). Catalysed by 3alpha-hydroxysteroid 3-dehydrogenase / chlordecone reductase: AKR1C4.
18) 3alpha,7alpha-Dihydroxy-5beta-cholestane => 3alpha,7alpha,26-Trihydroxy-5beta-cholestane. 3alpha,7alpha-Dihydroxy-5beta-cholestane + Oxygen + 2 H+ + 2 Reduced adrenal ferredoxin <=> 3alpha,7alpha,26-Trihydroxy-5beta-cholestane + H2O + 2 Oxidized adrenal ferredoxin (R04806, EC 1.14.15.15). Catalysed by cholestanetriol 26-monooxygenase: CYP27A1.
19) 3alpha,7alpha,26-Trihydroxy-5beta-cholestane <=> 3alpha,7alpha-Dihydroxy-5beta-cholestan-26-al (R08758, EC 1.14.15.15). Catalysed by cholestanetriol 26-monooxygenase: CYP27A1.
20) 3alpha,7alpha-Dihydroxy-5beta-cholestan-26-al => 3alpha,7alpha-Dihydroxy-5beta-cholestanate. 3alpha,7alpha-Dihydroxy-5beta-cholestan-26-al + Oxygen + 2 H+ + 2 Reduced adrenal ferredoxin <=> 3alpha,7alpha-Dihydroxy-5beta-cholestanate + H2O + 2 Oxidized adrenal ferredoxin (R08760, EC 1.14.15.15). Catalysed by cholestanetriol 26-monooxygenase: CYP27A1.
21) 3alpha,7alpha-Dihydroxy-5beta-cholestanate => (25R)-3alpha,7alpha-Dihydroxy-5beta-cholestanoyl-CoA. 3alpha,7alpha-Dihydroxy-5beta-cholestanate + ATP + CoA <=> (25R)-3alpha,7alpha-Dihydroxy-5beta-cholestanoyl-CoA + AMP + Diphosphate (R08738, EC 6.2.1.7). Catalysed by solute carrier family 27 (fatty acid transporter), member 5: SLC27A5.
22) (25R)-3alpha,7alpha-Dihydroxy-5beta-cholestanoyl-CoA <=> (25S)-3alpha,7alpha-Dihydroxy-5beta-cholestanoyl-CoA (R08739, EC 5.1.99.4). Catalysed by alpha-methylacyl-CoA racemase: AMACR.
23) (25S)-3alpha,7alpha-Dihydroxy-5beta-cholestanoyl-CoA => (24E)-3alpha,7alpha-Dihydroxy-5beta-cholest-24-enoyl-CoA. (25S)-3alpha,7alpha-Dihydroxy-5beta-cholestanoyl-CoA + Acceptor <=> (24E)-3alpha,7alpha-Dihydroxy-5beta-cholest-24-enoyl-CoA + Reduced acceptor (R08740, EC 1.17.99.3). Catalysed by 3alpha,7alpha,12alpha-trihydroxy-5beta-cholestanoyl-CoA 24-hydroxylase: ACOX2.
24) (24E)-3alpha,7alpha-Dihydroxy-5beta-cholest-24-enoyl-CoA => (24R,25R)-3alpha,7alpha,24-Trihydroxy-5beta-cholestanoyl-CoA. (24E)-3alpha,7alpha-Dihydroxy-5beta-cholest-24-enoyl-CoA + H2O <=> (24R,25R)-3alpha,7alpha,24-Trihydroxy-5beta-cholestanoyl-CoA (R04809, EC 4.2.1.107). Catalysed by (3R)-3-hydroxyacyl-CoA dehydrogenase / 3a,7a,12a-trihydroxy-5b-cholest-24-enoyl-CoA hydratase / enoyl-CoA hydratase 2: HSD17B4.
25) (24R,25R)-3alpha,7alpha,24-Trihydroxy-5beta-cholestanoyl-CoA => 3alpha,7alpha-Dihydroxy-5beta-24-oxocholestanoyl-CoA. (24R,25R)-3alpha,7alpha,24-Trihydroxy-5beta-cholestanoyl-CoA + NAD+ <=> 3alpha,7alpha-Dihydroxy-5beta-24-oxocholestanoyl-CoA + NADH + H+ (R04810, EC 1.1.1.-). Catalysed by (3R)-3-hydroxyacyl-CoA dehydrogenase / 3a,7a,12a-trihydroxy-5b-cholest-24-enoyl-CoA hydratase / enoyl-CoA hydratase 2: HSD17B4.
26) 3alpha,7alpha-Dihydroxy-5beta-24-oxocholestanoyl-CoA => Chenodeoxycholoyl-CoA. Propanoyl-CoA + Chenodeoxycholoyl-CoA <=> CoA + 3alpha,7alpha-Dihydroxy-5beta-24-oxocholestanoyl-CoA (R04811, EC 2.3.1.176). Catalysed by sterol carrier protein 2: SCP2.
27) Chenodeoxycholoyl-CoA => Chenodeoxycholate. Chenodeoxycholate + CoA <=> Chenodeoxycholoyl-CoA + H2O (R03974, EC 3.1.2.27). Catalysed by bile acid-CoA:amino acid N-acyltransferase: BAAT; acyl-CoA thioesterase 8: ACOT8.

Reaction sequence 2
1) Cholic acid => Choloyl-CoA. ATP + Cholic acid + CoA <=> AMP + Diphosphate + Choloyl-CoA (R02794, EC 6.2.1.7). Catalysed by solute carrier family 27 (fatty acid transporter), member 5: SLC27A5.
2) Choloyl-CoA => Taurocholate. Choloyl-CoA + Taurine <=> CoA + Taurocholate (R03720, EC 2.3.1.65). Catalysed by bile acid-CoA:amino acid N-acyltransferase: BAAT.
3) From the product of step 1: Choloyl-CoA => Glycocholate. Choloyl-CoA + Glycine <=> CoA + Glycocholate (R03718, EC 2.3.1.65). Catalysed by bile acid-CoA:amino acid N-acyltransferase: BAAT.

Further reactions
Cholesterol => Cerebrosterol. Cholesterol + [Reduced NADPH---hemoprotein reductase] + Oxygen <=> Cerebrosterol + [Oxidized NADPH---hemoprotein reductase] + H2O (R07207, EC 1.14.14.25). Catalysed by cholesterol 24-hydroxylase: CYP46A1 (100440873).
Cerebrosterol => (24S)-Cholest-5-ene-3beta,7alpha,24-triol. Cerebrosterol + [Reduced NADPH---hemoprotein reductase] + Oxygen <=> (24S)-Cholest-5-ene-3beta,7alpha,24-triol + [Oxidized NADPH---hemoprotein reductase] + H2O (R07208, EC 1.14.14.26). Catalysed by 24-hydroxycholesterol 7alpha-hydroxylase: CYP39A1 (100458771).
(24S)-Cholest-5-ene-3beta,7alpha,24-triol => 7alpha,24-Dihydroxy-4-cholesten-3-one. (24S)-Cholest-5-ene-3beta,7alpha,24-triol + NAD+ <=> 7alpha,24-Dihydroxy-4-cholesten-3-one + NADH + H+ (R08721, EC 1.1.1.181). Catalysed by cholest-5-ene-3beta,7alpha-diol 3beta-dehydrogenase: HSD3B7.
Cholesterol => 25-Hydroxycholesterol. Cholesterol + Reduced acceptor + Oxygen <=> 25-Hydroxycholesterol + Acceptor + H2O (R07218, EC 1.14.99.38). Catalysed by cholesterol 25-hydroxylase: CH25H (100452872).
25-Hydroxycholesterol => Cholest-5-ene-3beta,7alpha,25-triol. 25-Hydroxycholesterol + [Reduced NADPH---hemoprotein reductase] + Oxygen <=> Cholest-5-ene-3beta,7alpha,25-triol + [Oxidized NADPH---hemoprotein reductase] + H2O (R07209, EC 1.14.14.29). Catalysed by 25/26-hydroxycholesterol 7alpha-hydroxylase: CYP7B1 (100439228).
Cholest-5-ene-3beta,7alpha,25-triol => 7alpha,25-Dihydroxy-4-cholesten-3-one. Cholest-5-ene-3beta,7alpha,25-triol + NAD+ <=> 7alpha,25-Dihydroxy-4-cholesten-3-one + NADH + H+ (R08723, EC 1.1.1.181). Catalysed by cholest-5-ene-3beta,7alpha-diol 3beta-dehydrogenase: HSD3B7.
Cholesterol => Cholest-5-ene-3beta,26-diol. Cholesterol + Oxygen + 2 H+ + 2 Reduced adrenal ferredoxin <=> Cholest-5-ene-3beta,26-diol + H2O + 2 Oxidized adrenal ferredoxin (R08505, EC 1.14.15.15). Catalysed by cholestanetriol 26-monooxygenase: CYP27A1.
Cholest-5-ene-3beta,26-diol => 7alpha,27-Dihydroxycholesterol. Cholest-5-ene-3beta,26-diol + [Reduced NADPH---hemoprotein reductase] + Oxygen <=> 7alpha,27-Dihydroxycholesterol + [Oxidized NADPH---hemoprotein reductase] + H2O (R07372, EC 1.14.14.23, 1.14.14.29). Catalysed by cholesterol 7alpha-monooxygenase: CYP7A1; 25/26-hydroxycholesterol 7alpha-hydroxylase: CYP7B1.
7alpha,27-Dihydroxycholesterol => 7alpha,26-Dihydroxy-4-cholesten-3-one. 7alpha,27-Dihydroxycholesterol + NAD+ <=> 7alpha,26-Dihydroxy-4-cholesten-3-one + NADH + H+ (R08724, EC 1.1.1.181). Catalysed by cholest-5-ene-3beta,7alpha-diol 3beta-dehydrogenase: HSD3B7.
3beta-Hydroxy-5-cholestenoate => 3beta,7alpha-Dihydroxy-5-cholestenoate. 3beta-Hydroxy-5-cholestenoate + Oxygen + NADPH + H+ <=> 3beta,7alpha-Dihydroxy-5-cholestenoate + NADP+ + H2O (R08727, EC 1.14.14.29). Catalysed by 25/26-hydroxycholesterol 7alpha-hydroxylase: CYP7B1.
3beta,7alpha-Dihydroxy-5-cholestenoate => 7alpha-Hydroxy-3-oxo-4-cholestenoate. 3beta,7alpha-Dihydroxy-5-cholestenoate + NAD+ <=> 7alpha-Hydroxy-3-oxo-4-cholestenoate + NADH + H+ (R08728, EC 1.1.1.181). Catalysed by cholest-5-ene-3beta,7alpha-diol 3beta-dehydrogenase: HSD3B7.
3alpha,7alpha-Dihydroxy-5beta-cholestane => 3alpha,7alpha,12alpha-Trihydroxy-5beta-cholestane. 3alpha,7alpha-Dihydroxy-5beta-cholestane + [Reduced NADPH---hemoprotein reductase] + Oxygen <=> 3alpha,7alpha,12alpha-Trihydroxy-5beta-cholestane + [Oxidized NADPH---hemoprotein reductase] + H2O (R07204, EC 1.14.14.139). Catalysed by sterol 12-alpha-hydroxylase: CYP8B1.
Glycine + Chenodeoxycholoyl-CoA => Glycochenodeoxycholate. Chenodeoxycholoyl-CoA + Glycine <=> Glycochenodeoxycholate + CoA (R08744, EC 2.3.1.65). Catalysed by bile acid-CoA:amino acid N-acyltransferase: BAAT.
Chenodeoxycholate => Chenodeoxycholoyl-CoA. Chenodeoxycholoyl-CoA + AMP + Diphosphate <=> Chenodeoxycholate + CoA + ATP (R08743, EC 6.2.1.7). Catalysed by solute carrier family 27 (fatty acid transporter), member 5: SLC27A5.
Taurine + Chenodeoxycholoyl-CoA => Taurochenodeoxycholate. Chenodeoxycholoyl-CoA + Taurine <=> Taurochenodeoxycholate + CoA (R08745, EC 2.3.1.65). Catalysed by bile acid-CoA:amino acid N-acyltransferase: BAAT.

Compounds on the reference map, across all species
Glycine; Cholesterol; Taurine; Cholic acid; 3alpha,7alpha,12alpha-Trihydroxy-5beta-cholestan-26-al; Choloyl-CoA; Glycocholate; Chenodeoxycholate; 7alpha-Hydroxycholesterol; 3alpha,7alpha-Dihydroxy-5beta-cholestanate; 3alpha,7alpha,12alpha-Trihydroxy-5beta-cholestanoate; Taurocholate; Chenodeoxycholoyl-CoA; 3alpha,7alpha,26-Trihydroxy-5beta-cholestane; 3alpha,7alpha-Dihydroxy-5beta-cholestan-26-al; 3alpha,7alpha,12alpha,26-Tetrahydroxy-5beta-cholestane; (24E)-3alpha,7alpha-Dihydroxy-5beta-cholest-24-enoyl-CoA; (24R,25R)-3alpha,7alpha,24-Trihydroxy-5beta-cholestanoyl-CoA; 3alpha,7alpha-Dihydroxy-5beta-24-oxocholestanoyl-CoA; 3alpha,7alpha,12alpha,24-Tetrahydroxy-5beta-cholestanoyl-CoA; 7alpha-Hydroxy-5beta-cholestan-3-one; 3alpha,7alpha-Dihydroxy-5beta-cholestane; 7alpha,12alpha-Dihydroxy-5beta-cholestan-3-one; 3alpha,7alpha,12alpha-Trihydroxy-5beta-cholestane; 7alpha-Hydroxycholest-4-en-3-one; (24E)-3alpha,7alpha,12alpha-Trihydroxy-5beta-cholest-24-enoyl-CoA; Taurochenodeoxycholate; Glycochenodeoxycholate; 3alpha,7alpha,12alpha-Trihydroxy-5beta-24-oxocholestanoyl-CoA; 5beta-Cyprinolsulfate; 7alpha,27-Dihydroxycholesterol; Cerebrosterol; (24S)-Cholest-5-ene-3beta,7alpha,24-triol; 25-Hydroxycholesterol; Cholest-5-ene-3beta,7alpha,25-triol; Cholest-5-ene-3beta,26-diol; (25R)-3alpha,7alpha,12alpha-Trihydroxy-5beta-cholestan-26-oyl-CoA; 7alpha,24-Dihydroxy-4-cholesten-3-one; 7alpha,25-Dihydroxy-4-cholesten-3-one; 3beta-Hydroxy-5-cholestenoate; 3beta,7alpha-Dihydroxy-5-cholestenoate; 7alpha,26-Dihydroxy-4-cholesten-3-one; 7alpha-Hydroxy-3-oxo-4-cholestenoate; 4-Cholesten-7alpha,12alpha-diol-3-one; (25S)-3alpha,7alpha,12alpha-Trihydroxy-5beta-cholestan-26-oyl-CoA; (25R)-3alpha,7alpha-Dihydroxy-5beta-cholestanoyl-CoA; (25S)-3alpha,7alpha-Dihydroxy-5beta-cholestanoyl-CoA

The pathway described above: Primary bile acid biosynthesis - Pongo abelii (Sumatran orangutan)
KEGG pathway pon00120
Class: Metabolism > Lipid metabolism

Bile acids are steroid carboxylic acids derived from cholesterol in vertebrates. The primary bile acids, cholic acid and chenodeoxycholic acid, are synthesized in the liver and conjugated with taurine or glycine before secretion via bile into the intestine. The conversion from cholesterol to cholic and chenodeoxycholic acids involves four steps: 1) the initiation of synthesis by 7alpha-hydroxylation of sterol precursors, 2) further modifications to the ring structures, 3) side-chain oxidation and shortening (cleavage) by three carbons, and 4) conjugation of the bile acid with taurine or glycine.

Modules complete in this genome
Bile acid biosynthesis, cholesterol => cholate/chenodeoxycholate (M00104)
Conjugated bile acid biosynthesis, cholate => taurocholate/glycocholate (M00106)
beta-Oxidation, peroxisome, tri/dihydroxycholestanoyl-CoA => choloyl/chenodeoxycholoyl-CoA (M00862)
